# Phytohormone action > auxin > transport > polar auxin transport

Organism: Triticum dicoccoides
Source: MapMan bin assignment (PLAZA 5.0)

Phytohormone action > auxin > transport > polar auxin transport > auxin transporter (PIN) (31):
LOC119268482, LOC119268597, LOC119269302, LOC119270090, LOC119277299, LOC119278147, LOC119281397, LOC119286214, LOC119295594, LOC119322545, LOC119330227, LOC119330402, LOC119335945, LOC119337992, LOC119338311, TRIDC1AG061110, TRIDC1BG070060, TRIDC3BG039030, TRIDC5AG042570, TRIDC5AG042850, TRIDC5BG046500, TRIDC5BG046660, TRIDC5BG046670, TRIDC5BG046690, TRIDC5BG046700,
TRIDC6AG046430, TRIDC7AG033510, TRIDC7AG063800, TRIDC7BG053050, TRIDC7BG057520, TRIDC7BG057540

Phytohormone action > auxin > transport > polar auxin transport > regulatory kinase (PINOID) (6):
- LOC119267378 (protein kinase PINOID 2-like)
- LOC119275270 (protein kinase PINOID 2-like)
- TRIDC5AG005700
- TRIDC5AG054850
- TRIDC5BG006270
- TRIDC5BG058730

Phytohormone action > auxin > transport > polar auxin transport > regulatory protein (BIG) (2):
- LOC119309460 (auxin transport protein BIG-like)
- LOC119299465 (auxin transport protein BIG-like)

Identifier: 11.2.4.1
Parent bin: Phytohormone action > auxin > transport
Child terms with annotated genes: Phytohormone action > auxin > transport > polar auxin transport > auxin transporter (PIN) (31); Phytohormone action > auxin > transport > polar auxin transport > regulatory kinase (PINOID) (6); Phytohormone action > auxin > transport > polar auxin transport > regulatory protein (BIG) (2)
